Riboflavin/FAD biosynthesis in Thermobispora bispora DSM 43833

Genome GCF_000092645.1 (Actinomycetota); 7 of 12 orthologous groups present.

- ribA, GTP cyclohydrolase II (COG0807; EC 3.5.4.25): TBIS_RS06880 (WP_013131625.1, 407 aa)
- RibD1, Diaminohydroxyphosphoribosylaminopyrimidine deaminase (COG0117; EC 3.5.4.26): TBIS_RS06865 (WP_013131622.1, 362 aa)
- RibD2, 5-amino-6-(5-phosphoribosylamino)uracil reductase (COG1985; EC 1.1.1.193): TBIS_RS06865 (WP_013131622.1, 362 aa), TBIS_RS11185 (WP_013132500.1, 240 aa)
- RibB, 3,4-dihydroxy-2-butanone 4-phosphate synthase (COG0108; EC 4.1.99.12): TBIS_RS06880 (WP_013131625.1, 407 aa)
- RibE, 6,7-dimethyl-8-ribityllumazine synthase (COG0054; EC 2.5.1.78): TBIS_RS06885 (WP_013131626.1, 156 aa)
- RibC, Riboflavin synthase (COG0307; EC 2.5.1.9): TBIS_RS06870 (WP_013131623.1, 199 aa)
- RibF1, FAD synthase (COG0196; EC 2.7.7.2): TBIS_RS05335 (WP_013131321.1, 315 aa)
Not found in this genome: gch3 (COG2429), ArfB (COG1402), RibCA (COG1731), RifK (COG1339), RibL (COG0615)
